L-arabinan degradation in Lachnellula cervina

Class: Glycan metabolism. Proteins placed by automatic annotation (unreviewed entries).

Other members. Genes: abfA_0 (LCER1_G007777, A0A7D8UKA1), abfB (LCER1_G007232, A0A7D8UPK0), abnA (LCER1_G001776, A0A7D8UT76), abfA_1 (LCER1_G006359, A0A7D8YZ81), abfC (LCER1_G003109, A0A7D8YZJ6)
